Fatty acid biosynthesis in Microvirga lotononidis

Class: Lipid metabolism. Proteins placed by automatic annotation (unreviewed entries).

Member: enoyl-[acyl-carrier-protein] reductase (NADH) (EC 1.3.1.9). Genes: MicloDRAFT_00068580 (I4YQ84), MicloDRAFT_00016180 (I4YYV4), MicloDRAFT_00018930 (I4YZM3)
  a 2,3-saturated acyl-[ACP] + NAD(+) = a (2E)-enoyl-[ACP] + NADH + H(+) [RHEA:10240]
Member: beta-ketoacyl-[acyl-carrier-protein] synthase III (EC 2.3.1.180). Genes: fabH (MicloDRAFT_00021270, I4Z0A4)
  malonyl-[ACP] + acetyl-CoA + H(+) = 3-oxobutanoyl-[ACP] + CO2 + CoA [RHEA:12080]
Member: 3-hydroxyacyl-[acyl-carrier-protein] dehydratase (EC 4.2.1.59); trans-2-decenoyl-[acyl-carrier-protein] isomerase (EC 5.3.3.14). Genes: fabA (MicloDRAFT_00016160, I4YYV2)
  a (3R)-hydroxyacyl-[ACP] = a (2E)-enoyl-[ACP] + H2O [RHEA:13097]
  (3R)-hydroxydecanoyl-[ACP] = (2E)-decenoyl-[ACP] + H2O [RHEA:41860]
  (2E)-decenoyl-[ACP] = (3Z)-decenoyl-[ACP] [RHEA:23568]
Member: 3-oxoacyl-[acyl-carrier-protein] reductase (EC 1.1.1.100). Genes: MicloDRAFT_00048960 (I4YWH2)
  a (3R)-hydroxyacyl-[ACP] + NADP(+) = a 3-oxoacyl-[ACP] + NADPH + H(+) [RHEA:17397]
Member: beta-ketoacyl-[acyl-carrier-protein] synthase I (EC 2.3.1.41); beta-ketoacyl-[acyl-carrier-protein] synthase II (EC 2.3.1.179). Genes: MicloDRAFT_00048980 (I4YWH4)
  a fatty acyl-[ACP] + malonyl-[ACP] + H(+) = a 3-oxoacyl-[ACP] + holo-[ACP] + CO2 [RHEA:22836]
  (9Z)-hexadecenoyl-[ACP] + malonyl-[ACP] + H(+) = 3-oxo-(11Z)-octadecenoyl-[ACP] + holo-[ACP] + CO2 [RHEA:55040]
Other members. Genes: acpP (MicloDRAFT_00048970, I4YWH3), MicloDRAFT_00019430 (I4YZS3)
